beta-Lactam resistance - Pseudanabaenococcus habilitatus
KEGG pathway synp01501
Organism: Pseudanabaenococcus habilitatus (Prokaryotes > Bacteria > Cyanobacteriota > Pseudanabaenococcus)
Projected from a reference pathway through KEGG orthologs, so not all of it need apply to this organism.
Class: Human Diseases > Drug resistance: antimicrobial

The beta-lactam antibiotics are the most widely used group of antibiotics, which exert their effect by interfering with the structural crosslinking of peptidoglycans in bacterial cell walls. Over the past decades, a rapid increase in the number of beta-lactam-resistant clinical isolates is observed. Bacterial resistance to beta-lactam antibiotics can be achieved by any of the following strategies: producing inactivating enzymes called beta-lactamases, altering the beta-lactam targets of penicillin-binding proteins (PBPs), reducing transport of beta-lactams into the periplasmic space via changes in porins, and using the mechanisms for exclusion of beta-lactams by way of efflux pumps. Resistance may result from intrinsic properties of organisms, through gene mutations, and through plasmid- and transposon-specified genes.

Interactions and regulation (reference wiring, genes placed by orthology):
Syn7502_00109 [penP] inhibits beta-Lactam antibiotics.
beta-Lactam antibiotics inhibits Syn7502_02790 [mrcA], Syn7502_01145 [mrdA], Syn7502_00134 [ftsI] and the complex of Syn7502_01895 [acrB] + Syn7502_02410 [acrA].
beta-Lactam antibiotics indirectly activates Syn7502_02030 [ampG].

Genes:
Syn7502_02030: Major Facilitator Superfamily transporter [K08218]
Syn7502_00109: beta-lactamase class A [K17836; EC 3.5.2.6]
Syn7502_02410: RND family efflux transporter, MFP subunit [K03585]
Syn7502_01895: hydrophobe/amphiphile efflux-1 (HAE1) family transporter [K18138]
Syn7502_02790: penicillin-binding protein, 1A family [K05366; EC 2.4.99.28, 3.4.16.4]
Syn7502_01145: penicillin-binding protein 2 [K05515; EC 3.4.16.4]
Syn7502_00134: cell division protein FtsI/penicillin-binding protein 2 [K03587; EC 3.4.16.4]
